A KEGG organism pathway
Organism: Formica exsecta (narrow-headed ant) (Eukaryotes > Animals > Insects > Hymenoptera)
Projected from a reference pathway through KEGG orthologs, so not all of it need apply to this organism.

[Reactions]
Lc3Cer => Lc4Cer. UDP-D-galactose + Lc3Cer <=> UDP + Lc4Cer (R06006, EC 2.4.1.86). Catalysed by beta-1,3-galactosyltransferase 1: 115240232.
Lc4Cer => IV2Fuc-Lc4Cer. GDP-L-fucose + Lc4Cer <=> GDP + IV2Fuc-Lc4Cer (R06156, EC 2.4.1.69). Catalysed by galactoside 2-L-fucosyltransferase 1/2: 115240039.
(Gal)3 (Glc)1 (GlcNAc)1 (Cer)1 => Type IB glycolipid. GDP-L-fucose + G00038 <=> GDP + Type IB glycolipid (R06170, EC 2.4.1.69). Catalysed by galactoside 2-L-fucosyltransferase 1/2: 115240039.
nLc6Cer => VI2Fuc-nLc6. GDP-L-fucose + nLc6Cer <=> GDP + VI2Fuc-nLc6 (R06035, EC 2.4.1.69). Catalysed by galactoside 2-L-fucosyltransferase 1/2: 115240039.
IV3Gala-nLc4-Cer => Type II B antigen. GDP-L-fucose + IV3Gala-nLc4-Cer <=> GDP + Type II B antigen (R06027, EC 2.4.1.-). Catalysed by galactoside 2-L-fucosyltransferase 1/2: 115240039.
Paragloboside => IV2Fuc-nLc4Cer. GDP-L-fucose + Paragloboside <=> GDP + IV2Fuc-nLc4Cer (R06024, EC 2.4.1.69). Catalysed by galactoside 2-L-fucosyltransferase 1/2: 115240039.
Gal-TypeIIA glycolipid => Type IIIH glycolipid. GDP-L-fucose + Gal-TypeIIA glycolipid <=> GDP + Type IIIH glycolipid (R06031, EC 2.4.1.69). Catalysed by galactoside 2-L-fucosyltransferase 1/2: 115240039.
(Gal)4 (GalNAc)1 (Glc)1 (GlcNAc)2 (LFuc)1 (Cer)1 => (Gal)4 (GalNAc)1 (Glc)1 (GlcNAc)2 (LFuc)2 (Cer)1. GDP-L-fucose + G00073 <=> GDP + G00074 (R06041, EC 2.4.1.69). Catalysed by galactoside 2-L-fucosyltransferase 1/2: 115240039.
GDP-L-fucose + iso-nLc8Cer <=> GDP + Monofucosyllactoisooctaosylceramide (R06085, EC 2.4.1.69). Catalysed by galactoside 2-L-fucosyltransferase 1/2: 115240039.
GDP-L-fucose + Monofucosyllactoisooctaosylceramide <=> GDP + G00079 (R06086, EC 2.4.1.69). Catalysed by galactoside 2-L-fucosyltransferase 1/2: 115240039.
GDP-L-fucose + iso-nLc8Cer <=> GDP + Monofucosyllactoisooctaosylceramide (R06089, EC 2.4.1.69). Catalysed by galactoside 2-L-fucosyltransferase 1/2: 115240039.
GDP-L-fucose + Monofucosyllactoisooctaosylceramide <=> GDP + G00079 (R06090, EC 2.4.1.69). Catalysed by galactoside 2-L-fucosyltransferase 1/2: 115240039.

Name of this pathway: Glycosphingolipid biosynthesis - lacto and neolacto series - Formica exsecta (narrow-headed ant)
KEGG pathway fex00601
Class: Metabolism > Glycan biosynthesis and metabolism
